FAD biosynthesis in Porphyromonas asaccharolytica DSM 20707

Class: Cofactor biosynthesis. Proteins placed by automatic annotation (unreviewed entries).

Sub-pathway: FAD from FMN
Step 1 of 1: FAD synthase (EC 2.7.7.2); riboflavin kinase (EC 2.7.1.26). Genes: Poras_1417 (F4KMX2)
  FMN + ATP + H(+) = FAD + diphosphate [RHEA:17237]
  riboflavin + ATP = FMN + ADP + H(+) [RHEA:14357]
